Adenosylcobalamin biosynthesis in Teichococcus oryzae

Class: Cofactor biosynthesis. Proteins placed by automatic annotation (unreviewed entries).

Sub-pathway: cob(II)yrinate a,c-diamide from sirohydrochlorin (anaerobic route)
Step 6 of 10: cobalt-precorrin-5B (C(1))-methyltransferase (EC 2.1.1.195). Genes: cbiD (F0Q34_18150, A0A5B2TB94)
  Co-precorrin-5B + S-adenosyl-L-methionine = Co-precorrin-6A + S-adenosyl-L-homocysteine [RHEA:26285]
Step 10 of 10: cobyrinate a,c-diamide synthase (glutamine-hydrolyzing) (EC 6.3.5.11). Genes: cbiA (F0Q34_18130, A0A5B2TCN2)
  cob(II)yrinate + 2 L-glutamine + 2 ATP + 2 H2O = cob(II)yrinate a,c diamide + 2 L-glutamate + 2 ADP + 2 phosphate + 2 H(+) [RHEA:26289]

Sub-pathway: adenosylcobalamin from cob(II)yrinate a,c-diamide
Step 2 of 7: corrinoid adenosyltransferase (EC 2.5.1.17). Genes: cobO (F0Q34_18230, A0A5B2TBE9), F0Q34_06580 (A0A5B2TIG7)
  2 cob(II)alamin + reduced [electron-transfer flavoprotein] + 2 ATP = 2 adenosylcob(III)alamin + 2 triphosphate + oxidized [electron-transfer flavoprotein] + 3 H(+) [RHEA:28671]
  2 cob(II)yrinate a,c diamide + reduced [electron-transfer flavoprotein] + 2 ATP = 2 adenosylcob(III)yrinate a,c-diamide + 2 triphosphate + oxidized [electron-transfer flavoprotein] + 3 H(+) [RHEA:11528]
Step 5 of 7: adenosylcobinamide-phosphate guanylyltransferase (EC 2.7.7.62); adenosylcobinamide kinase (EC 2.7.1.156). Genes: cobU (F0Q34_18225, A0A5B2TCK8)
  adenosylcob(III)inamide phosphate + GTP + H(+) = adenosylcob(III)inamide-GDP + diphosphate [RHEA:22712]
  adenosylcob(III)inamide + GTP = adenosylcob(III)inamide phosphate + GDP + H(+) [RHEA:15765]
  adenosylcob(III)inamide + ATP = adenosylcob(III)inamide phosphate + ADP + H(+) [RHEA:15769]
Step 7 of 7: adenosylcobinamide-GDP ribazoletransferase (EC 2.7.8.26). Genes: cobS (F0Q34_18120, A0A5B2TBA0)
  alpha-ribazole + adenosylcob(III)inamide-GDP = adenosylcob(III)alamin + GMP + H(+) [RHEA:16049]
  alpha-ribazole 5'-phosphate + adenosylcob(III)inamide-GDP = adenosylcob(III)alamin 5'-phosphate + GMP + H(+) [RHEA:23560]

Not placed at a step:
Member: threonine-phosphate decarboxylase (EC 4.1.1.81). Genes: F0Q34_18260 (A0A5B2TDE6)
  O-phospho-L-threonine + H(+) = (R)-1-aminopropan-2-yl phosphate + CO2 [RHEA:11492]
Other members. Genes: cobM (F0Q34_18155, A0A5B2TBC3), F0Q34_18180 (A0A5B2TBD5), F0Q34_18165 (A0A5B2TBE2), cobD (F0Q34_18255, A0A5B2TCE0), cbiE (F0Q34_18160, A0A5B2TCJ2), F0Q34_18175 (A0A5B2TCJ6), cobJ (F0Q34_18170, A0A5B2TCJ7), cobQ (F0Q34_18240, A0A5B2TDA5)
